L-homocysteine biosynthesis in Actinacidiphila glaucinigra

Class: Amino-acid biosynthesis. Proteins placed by automatic annotation (unreviewed entries).

Sub-pathway: L-homocysteine from S-adenosyl-L-homocysteine
Step 1 of 1: adenosylhomocysteinase (EC 3.13.2.1). Genes: ahcY (SAMN05216252_1025, A0A239ALB7)
  S-adenosyl-L-homocysteine + H2O = L-homocysteine + adenosine [RHEA:21708]
